One subsystem of EMBL GEMs Actinopolymorpha alba DSM 45243, a genome-scale metabolic model of Actinopolymorpha alba DSM 45243: 3 reactions and 4 genes.
The model file names no subsystems; reactions are grouped by the subsystem or pathway that their identifiers have in BiGG, VMH, KEGG or MetaCyc, so a group may be only a fragment of its pathway.

reaction | equation | compartment | EC | gene rule | PMID
FMN reductase  NADPH dependent | FMN + H+ + Nicotinamide adenine dinucleotide phosphate - reduced => Nicotinamide adenine dinucleotide phosphate + Flavin mononucleotide reduced | cytosol | - | - | -
NADH dehydrogenase  Menaquinone 7  no proton | H+ + Nicotinamide adenine dinucleotide - reduced + Menaquinone 7 => Nicotinamide adenine dinucleotide + Menaquinol 7 | cytosol | - | WP_020576139.1 or WP_020576826.1 | -
Nitrate reductase | 2 H+ [cytosol] + Nitrate [cytosol] + Menaquinol 7 [cytosol] => H2O [cytosol] + Nitrite [cytosol] + 2 H+ [extracellular space] + Menaquinone 7 [cytosol] | several | - | WP_026257264.1 and WP_051114096.1 | -

Genes: WP_020576139.1, WP_020576826.1, WP_026257264.1, WP_051114096.1

Subsystem: Membrane bioenergetics